5-phospho-alpha-D-ribose 1-diphosphate biosynthesis in Thiocystis violascens DSM 198

Class: Metabolic intermediate biosynthesis. Proteins placed by automatic annotation (unreviewed entries).

Sub-pathway: 5-phospho-alpha-D-ribose 1-diphosphate from D-ribose 5-phosphate (route I)
Step 1 of 1: ribose-phosphate diphosphokinase (EC 2.7.6.1). Genes: prs (Thivi_4178, I3YG77)
  D-ribose 5-phosphate + ATP = 5-phospho-alpha-D-ribose 1-diphosphate + AMP + H(+) [RHEA:15609]
